# Protein translocation > chloroplast > inner envelope TIC translocation system > redox regulon complex > component Tic62

Organism: Chlamydomonas reinhardtii
Source: MapMan bin assignment (PLAZA 5.0)

Genes assigned to this bin (1):
- CHLRE_06g269050v5 (uncharacterized protein)

Identifier: 23.1.3.5.3
Parent bin: Protein translocation > chloroplast > inner envelope TIC translocation system > redox regulon complex
